Tricin biosynthesis

Organism: Dioscorea rotundata
Source: Plant Reactome R-DRO-9609573; GO: flavonoid biosynthetic process (GO:0009813)

Inferred computationally, by protein orthology, from the curated rice pathway; names of forms and residue numbers follow that pathway's proteins.

Part of: Secondary metabolism

Steps (the source gives no order; links and order are inferred where one step's product is used by another):

Step 1. Desaturation of Naringenin
Equation: naringenin + 2OG + O2 -> apigenin + SUCCA + H2O + CO2
Compartment: cytosol
Catalysed by: LOC120278786, flavone synthase activity (EC 1.14.20.5)
Where:
  naringenin = (S)-naringenin
  2OG = 2-oxoglutarate(2-)
  SUCCA = succinate(2-)
Next: step 2

Step 2. Conversion of apigenein to luteolin
Equation: NADPH + apigenin + O2 -> H2O + luteolin + NADP+
Compartment: cytosol
Next: step 3

Step 3. Conversion of luteolin to chrysoeriol
Equation: luteolin + AdoMet -> Chrysoeriol + AdoHcy
Compartment: cytosol
Where:
  AdoMet = S-adenosyl-L-methionine zwitterion
  Chrysoeriol = 4',5,7-trihydroxy-3'-methoxyflavone
  AdoHcy = S-adenosyl-L-homocysteine zwitterion
Next: step 4

Step 4. Conversion of chrysoeriol to selgin
Equation: Chrysoeriol + O2 + NADPH -> H2O + Selgin + NADP+
Compartment: cytosol
Catalysed by: Homologues of CYP75B4 [endoplasmic reticulum membrane], flavonoid 3'-monooxygenase activity (EC 1.14.14.82)
Where:
  Selgin = 3'-O-methyltricetin
  Homologues of CYP75B4 = any of LOC120274992, DRNTG_25950, LOC120274568, LOC120249494, LOC120274439, LOC120274577
Next: step 5

Step 5. Conversion of selgin to tricin
Equation: Selgin + AdoMet -> Tricin + AdoHcy
Compartment: cytosol
Catalysed by: Homologues of ROMT-9, obsolete luteolin O-methyltransferase activity (EC 2.1.1.42)
Where:
  Tricin = 3',5'-di-O-methyltricetin
  Homologues of ROMT-9 = any of LOC120272456, LOC120272139, LOC120271466, DRNTG_12042, LOC120254058, LOC120254057, LOC120271467, LOC120272373

Participating genes (15): DRNTG_12042, DRNTG_25950, LOC120249494, LOC120254057, LOC120254058, LOC120271466, LOC120271467, LOC120272139, LOC120272373, LOC120272456, LOC120274439, LOC120274568, LOC120274577, LOC120274992, LOC120278786